# Taurine and hypotaurine metabolism - Thermotoga maritima MSB8
KEGG pathway tma00430
Organism: Thermotoga maritima MSB8 (Prokaryotes > Bacteria > Thermotogota > Thermotoga)
Genes are placed on KEGG's reference pathway by orthology. The organism may not use every step.
Class: Metabolism > Metabolism of other amino acids

Phosphate acetyltransferase-acetate kinase pathway, acetyl-CoA => acetate (module M00579, complete in this genome):
Step 1: Acetyl-CoA <=> Acetyl phosphate. Acetyl-CoA + Orthophosphate <=> CoA + Acetyl phosphate (R00230, EC 2.3.1.8). Catalysed by phosphate acetyltransferase: TM1130; putative phosphotransacetylase: TM0375.
Step 2: Acetyl phosphate <=> Acetate. ATP + Acetate <=> ADP + Acetyl phosphate (R00315, EC 2.7.2.1). Catalysed by acetate kinase: TM0274.

Modules complete in this genome:
  Phosphate acetyltransferase-acetate kinase pathway, acetyl-CoA => acetate (M00579)
